Pathway: Oxidative phosphorylation - Streptomyces venezuelae
KEGG pathway sve00190
Organism: Streptomyces venezuelae (Prokaryotes > Bacteria > Actinomycetota > Streptomyces)
The steps and any description are KEGG's general ones. This genome's genes are matched to them by orthology.
Class: Metabolism > Energy metabolism

## Genes
  SVEN_4265: NADH ubiquinone oxidoreductase chain
  SVEN_4308: NADH ubiquinone oxidoreductase chain
  SVEN_4266: NADH-ubiquinone oxidoreductase chain
  SVEN_4309: NADH-ubiquinone oxidoreductase chain
  SVEN_4267: NADH-ubiquinone oxidoreductase chain

## Modules complete in this genome
  NADH:quinone oxidoreductase, prokaryotes (M00144)
  Succinate dehydrogenase, prokaryotes (M00149)
  Cytochrome bc1 complex respiratory unit (M00151)
  Cytochrome c oxidase, prokaryotes (M00155)
  F-type ATPase, prokaryotes and chloroplasts (M00157)
